Beta-alanine biosynthesis I

Organism: Pinus taeda
Source: Plant Reactome R-PTA-1119567; GO: beta-alanine biosynthetic process (GO:0019483)

Inferred computationally, by protein orthology, from the curated rice pathway; names of forms and residue numbers follow that pathway's proteins.

Part of: Amino acid biosynthesis

Steps, following the curated links (steps without a link are placed after those that make their inputs):

Reaction 1: Conversion of spermidine to spermine
Reaction: SPM + H2O2 + 3-aminopropionaldehyde => O2 + SPN + H2O
Compartment: cytosol
Catalysed by: Homologues of PAO1 [plasma membrane], spermine oxidase activity (EC 1.5.3.16)
Where:
  SPM = spermidine(3+)
  3-aminopropionaldehyde = 3-aminopropanal
  SPN = spermine(4+)
  Homologues of PAO1 = any of PITA_000081078-RA, PITA_000005776-RA, PITA_000020417-RA, PITA_000018482-RA, PITA_000003034-RA, PITA_000063923-RA, PITA_000020415-RA

Reaction 2: Conversion of spermine to spermidine
Reaction: SPN + O2 + H2O => SPM + H2O2 + 3-aminopropionaldehyde
Compartment: cytosol
Catalysed by: Homologues of PAO6 [plasma membrane], spermine oxidase activity (EC 1.5.3.16)
Where:
  Homologues of PAO6 = any of PITA_000016474-RA, PITA_000061899-RA, PITA_000056110-RA, PITA_000004308-RA, PITA_000055785-RA, PITA_000069612-RA, PITA_000019574-RA, PITA_000017812-RA, PITA_000017387-RA

Reaction 3: Conversion of spermidine to 1,3-diaminopropane
Reaction: H2O + hydrogen acceptor + SPM => hydrogen donor + 4-aminobutanal + 1,3-diaminopropane
Compartment: cytosol
Catalysed by: Homologues of PAO6 [plasma membrane], obsolete spermidine oxidase (propane-1,3-diamine-forming) activity (EC 1.5.3.14)
Where:
  1,3-diaminopropane = trimethylenediamine
Next: step 4

Reaction 4: Conversion of 1,3-diaminopropane to 3-aminopropionaldehyde
Reaction: 1,3-diaminopropane + H2O + O2 => 3-aminopropionaldehyde + NH3 + H2O2
Compartment: cytosol
Catalysed by: Homologues of Amine oxidase, primary methylamine oxidase activity (EC 1.4.3.21)
Where:
  Homologues of Amine oxidase = any of PITA_000081095-RA, PITA_000089483-RA, PITA_000056027-RA, PITA_000046592-RA, PITA_000096218-RA, PITA_000042597-RA, PITA_000013086-RA
Next: step 5

Reaction 5: Conversion of 3-aminopropionaldehyde to beta-alanine
Reaction: 3-aminopropionaldehyde + NAD(P)+ + H2O => b-Ala + NAD(P)H
Compartment: cytosol
Catalysed by: Homologues of Aldehyde dehydrogenase, aldehyde dehydrogenase (NAD+) activity (EC 1.2.1.3)
Where:
  NAD(P)+ = any of NAD+, NADP+
  b-Ala = beta-alanine zwitterion
  NAD(P)H = any of NADH, NADPH
  Homologues of Aldehyde dehydrogenase = any of PITA_000070588-RA, PITA_000056763-RA, PITA_000011965-RA, PITA_000017681-RA
Leads on, in another pathway, to: Beta-alanine methylation (in Beta-alanine betaine biosynthesis); Beta-alanine betaine biosynthesis

Members (27): PITA_000003034-RA, PITA_000004308-RA, PITA_000005776-RA, PITA_000011965-RA, PITA_000013086-RA, PITA_000016474-RA, PITA_000017387-RA, PITA_000017681-RA, PITA_000017812-RA, PITA_000018482-RA, PITA_000019574-RA, PITA_000020415-RA, PITA_000020417-RA, PITA_000042597-RA, PITA_000046592-RA, PITA_000055785-RA, PITA_000056027-RA, PITA_000056110-RA, PITA_000056763-RA, PITA_000061899-RA, PITA_000063923-RA, PITA_000069612-RA, PITA_000070588-RA, PITA_000081078-RA, PITA_000081095-RA, PITA_000089483-RA, PITA_000096218-RA